Organism: Mycolicibacterium parafortuitum. Proteins placed by automatic annotation (unreviewed entries).

Other members. Genes: MPP7335_04412 (A0A375YNA8), prcB (MPP7335_04410, A0A375YNC0), pup (MPP7335_04411, A0A375YNC7), pafA (MPP7335_04398, A0A375YNG8), prcA (MPP7335_04409, A0A375YNS7)

Pathway: proteasomal Pup-dependent pathway (protein degradation) in Mycolicibacterium parafortuitum.
